Protoporphyrin-IX biosynthesis in Sporothrix schenckii ATCC 58251

Class: Porphyrin-containing compound metabolism. Proteins placed by automatic annotation (unreviewed entries).

Sub-pathway: 5-aminolevulinate from glycine
Step 1 of 1: 5-aminolevulinate synthase (EC 2.3.1.37). Genes: HMPREF1624_06517 (U7PQG8)
  succinyl-CoA + glycine + H(+) = 5-aminolevulinate + CO2 + CoA [RHEA:12921]

Sub-pathway: coproporphyrinogen-III from 5-aminolevulinate
Step 1 of 4: porphobilinogen synthase (EC 4.2.1.24). Genes: HMPREF1624_06869 (U7PQ92)
  2 5-aminolevulinate = porphobilinogen + 2 H2O + H(+) [RHEA:24064]
Step 4 of 4: uroporphyrinogen decarboxylase (EC 4.1.1.37). Genes: HMPREF1624_05206 (U7PS69)
  uroporphyrinogen III + 4 H(+) = coproporphyrinogen III + 4 CO2 [RHEA:19865]
  uroporphyrinogen I + 4 H(+) = coproporphyrinogen I + 4 CO2 [RHEA:31239]

Not placed at a step:
Other members. Genes: HMPREF1624_07960 (U7PJT6), HMPREF1624_02610 (U7Q2Y2), HMPREF1624_01075 (U7Q4I8)
